Folate metabolism in Neobacillus jeddahensis DSM 28281
Subsystem of AGORA2 Neobacillus jeddahensis DSM 28281, a genome-scale metabolic model of Neobacillus jeddahensis DSM 28281, version 2.01. It holds 22 reactions and 19 genes.
Reactions are grouped by the subsystem they have in other AGORA2 strains.

1. 4-amino-4-deoxychorismate synthase, EC 2.6.1.85
   chorismate + L-glutamine -> 4-amino-4-deoxychorismate + L-glutamate  (cytoplasm)
   Genes: FY468_RS15545 or FY468_RS15540

2. 4-aminobenzoate synthase, EC 4.1.3.38
   4-amino-4-deoxychorismate -> 4-Aminobenzoate + H+ + Pyruvate  (cytoplasm)
   Genes: FY468_RS15550

3. dihydropteroate synthase, EC 2.5.1.15
   2-Amino-4-hydroxy-6-hydroxymethyl-7,8-dihydropteridine + 4-Aminobenzoate -> Dihydropteroate + H2O  (cytoplasm)
   Genes: FY468_RS13835 or FY468_RS13825

4. dihydrofolate synthase, EC 6.3.2.12
   ATP + Dihydropteroate + L-glutamate -> ADP + 7,8-Dihydrofolate + H+ + phosphate  (cytoplasm)
   Genes: FY468_RS04535 and FY468_RS04535

5. dihydrofolate reductase, EC 1.5.1.3
   7,8-Dihydrofolate + NADP+ <-> Folate + NADPH  (cytoplasm)
   Genes: FY468_RS16530 or FY468_RS00045

6. Dihydrofolate Reductase, EC 1.5.1.3
   7,8-Dihydrofolate + H+ + NADPH <-> NADP+ + 5,6,7,8-Tetrahydrofolate  (cytoplasm)
   Genes: FY468_RS00045 or FY468_RS16530

7. TetrahydrofolateL-glutamate gamma-ligase (ADP-forming), EC 6.3.2.17
   ATP + L-glutamate + 5,6,7,8-Tetrahydrofolate -> ADP + H+ + phosphate + Tetrahydrofolyl-[Glu](2)  (cytoplasm)
   Genes: FY468_RS04535

8. Formate-Tetrahydrofolate Ligase, EC 6.3.2.17
   ATP + Formate + 5,6,7,8-Tetrahydrofolate -> 10-Formyltetrahydrofolate + ADP + phosphate  (cytoplasm)
   Genes: FY468_RS20930

9. Folylpolyglutamate Synthetase (10Fthf), EC 6.3.2.17
   10-Formyltetrahydrofolate + ATP + 4 L-glutamate -> 10-formyltetrahydrofolate-[Glu](5) + ADP + 3 H2O + H+ + phosphate  (cytoplasm)
   Genes: FY468_RS04535 and FY468_RS04535

10. Methenyltetrahydrofolate Cyclohydrolase, EC 3.5.4.9
   H2O + 5,10-Methenyltetrahydrofolate <-> 10-Formyltetrahydrofolate + H+  (cytoplasm)
   Genes: FY468_RS01615

11. rxn03005
   N2-Formyl-N1-(5-phospho-D-ribosyl)glycinamide + 2 H+ + 5,6,7,8-Tetrahydrofolate <-> N1-(5-Phospho-D-ribosyl)glycinamide + H2O + 5,10-Methenyltetrahydrofolate  (cytoplasm)
   Genes: FY468_RS13285

12. aminomethyltransferase
   5-formyltetrahydrofolate(2-) + H+ <-> H2O + 5,10-Methenyltetrahydrofolate  (cytoplasm)
   Genes: FY468_RS05675

13. Methylenetetrahydrofolate Dehydrogenase (NADP), EC 1.5.1.5
   5,10-Methylenetetrahydrofolate + NADP+ <-> 5,10-Methenyltetrahydrofolate + NADPH  (cytoplasm)
   Genes: FY468_RS01615

14. dihydropteroate synthase, EC 2.5.1.15
   2-Amino-4-hydroxy-6-hydroxymethyl-7,8-dihydropteridine diphosphate + 4-Aminobenzoate -> Dihydropteroate + Diphosphate  (cytoplasm)
   Genes: FY468_RS13835 or FY468_RS13825

15. dihydroneopterin aldolase, EC 4.1.2.25
   Dihydroneopterin -> 2-Amino-4-hydroxy-6-hydroxymethyl-7,8-dihydropteridine + glycolaldehyde  (cytoplasm)
   Genes: FY468_RS13830

16. 2-amino-4-hydroxy-6-hydroxymethyldihydropteridine diphosphokinase, EC 2.7.6.3
   2-Amino-4-hydroxy-6-hydroxymethyl-7,8-dihydropteridine + ATP -> 2-Amino-4-hydroxy-6-hydroxymethyl-7,8-dihydropteridine diphosphate + AMP + H+  (cytoplasm)
   Genes: FY468_RS13825

17. 5-Formethyltetrahydrofolate Cyclo-Ligase, EC 6.3.3.2
   5-formyltetrahydrofolate(2-) + ATP -> ADP + 5,10-Methenyltetrahydrofolate + phosphate  (cytoplasm)
   Genes: FY468_RS03990

18. methylenetetrahydrofolate reductase NADPH2, EC 1.5.1.20
   5-Methyltetrahydrofolate + NADP+ <-> 2 H+ + 5,10-Methylenetetrahydrofolate + NADPH  (cytoplasm)
   Genes: FY468_RS08910

19. GTP 7, 8-8, 9-Dihydrolase, EC 3.5.4.16
   GTP + H2O -> Formamidopyrimidine nucleoside triphosphate  (cytoplasm)
   Genes: FY468_RS00960

20. Formamidopyrimidine Nucleoside Triphosphate 7, 8-8, 9-Dihydrolase, EC 3.5.4.16
   Formamidopyrimidine nucleoside triphosphate + H2O -> 2,5-Diaminopyrimidine nucleoside triphosphate + Formate + H+  (cytoplasm)
   Genes: FY468_RS00960

21. GTP 7, 8-8, 9-Dihydrolase, EC 3.5.4.16
   2,5-Diaminopyrimidine nucleoside triphosphate -> 2,5-Diamino-6-(5-triphosphoryl-3,4-trihydroxy-2-oxopentyl)- amino-4-oxopyrimidine  (cytoplasm)
   Genes: FY468_RS00960 or FY468_RS01905 or FY468_RS13265

22. 2-Amino-4-Hydroxy-6- (Erythro-1, 2, 3-Trihydroxypropyl) Dihydropteridine Triphosphate 7, 8-8, 9-Dihydrolase, EC 3.5.4.16
   7,8-dihydroneopterin 3-triphosphate(4-) + H2O -> 2,5-Diamino-6-(5-triphosphoryl-3,4-trihydroxy-2-oxopentyl)- amino-4-oxopyrimidine  (cytoplasm)
   Genes: FY468_RS00960 or FY468_RS03845

Genes: FY468_RS15550, FY468_RS15545, FY468_RS15540, FY468_RS16530, FY468_RS00045, FY468_RS04535, FY468_RS13830, FY468_RS13835, FY468_RS13825, FY468_RS05675, FY468_RS03990, FY468_RS20930, FY468_RS08910, FY468_RS01615, FY468_RS13285, FY468_RS00960, FY468_RS03845, FY468_RS01905, FY468_RS13265